Solute transport > carrier-mediated transport > CDF superfamily > CDF family > manganese cation transporter (Mn-CDF)
Musa acuminata, MapMan bin assignment (PLAZA 5.0)

Identifier: 24.2.9.2.2
Parent bin: Solute transport > carrier-mediated transport > CDF superfamily > CDF family

Genes assigned to this bin (8):
Ma09_g03170, Ma05_g31570, Ma06_g12970, Ma08_g17900, Ma11_g08990, Ma06_g11240, Ma10_g17760, Ma10_g25400
